Organism: Homo sapiens
Evidence: text mining, prediction, high-throughput screens or automatic expansion of pathway diagrams; not curated as such by hand

Text-mined or predicted regulation:
1. NKX3-1 (Homeobox protein Nkx-3.1) induces transcription of [this gene product] [ExTRI; PMID 22083957]
2. Transcription factors without a cited paper, each regulates transcription of [this gene product]: CEBPA, CTCF, EGR1, ESR1, FOS, FOXA1, GATA2, HNF4A, TFAP2C [PAZAR, DoRothEA confidence D]

Target: RAB3B
Identifier: P20337
Protein name: Ras-related protein Rab-3B